Pathway: Protein export - Saprolegnia parasitica
KEGG pathway spar03060
Organism: Saprolegnia parasitica (Eukaryotes > Protists > Stramenopiles > Oomycetes)
Genes are placed on KEGG's reference pathway by orthology. The organism may not use every step.
Class: Genetic Information Processing > Folding, sorting and degradation

The protein export is the active transport of proteins from the cytoplasm to the exterior of the cell, or to the periplasmic compartment in Gram-negative bacteria. The sec dependent pathway is the general protein export system that transports newly synthesized proteins into or across the cell membrane. The translocation channel is formed from a conserved trimeric membrane protein complex, called the Sec61/SecY complex. The twin-arginine translocation (Tat) pathway is another protein transport system that transports folded proteins in bacteria, archaea, and chloroplasts. Many Tat systems comprise three functionally different membrane proteins, TatA, TatB, and TatC, but TatA and TatE seem to have overlapping functions, with TatA having by far the more important role.

## Genes
SPRG_09779: hypothetical protein [K03217]
SPRG_20688: hypothetical protein [K03217]
SPRG_06314: signal recognition particle protein SRP54 [K03106; EC 3.6.5.4]
SPRG_03931: protein transporter Sec61 subunit alpha [K10956]
SPRG_18759: protein transporter Sec61 subunit alpha [K10956]
SPRG_21424: hypothetical protein [K10956]
SPRG_21882: hypothetical protein [K09481]
SPRG_10689: translocase SEC61 complex gamma subunit [K07342]
SPRG_17070: translocase SEC61 complex gamma subunit [K07342]
SPRG_07907: hypothetical protein [K12275]
SPRG_07908: hypothetical protein [K12275]
SPRG_04820: hypothetical protein [K09540]
SPRG_00333: luminal-binding protein 2 [K09490; EC 5.6.1.10]
SPRG_20010: hypothetical protein [K03104]
SPRG_20423: hypothetical protein [K03108]
SPRG_07722: hypothetical protein [K03107]
SPRG_03979: hypothetical protein [K03105]
SPRG_00769: hypothetical protein [K12272]
SPRG_03923: hypothetical protein [K01551; EC 7.3.2.7, 7.3.-.-]
SPRG_09672: hypothetical protein [K23387]
SPRG_01871: hypothetical protein [K16365]
SPRG_10489: hypothetical protein [K16365]
SPRG_15831: hypothetical protein [K22384]
SPRG_12044: hypothetical protein [K27164]
SPRG_10043: hypothetical protein [K27165]
SPRG_02813: hypothetical protein [K12946; EC 3.4.-.-]
SPRG_06294: hypothetical protein [K12947; EC 3.4.-.-]
SPRG_03152: hypothetical protein [K12948; EC 3.4.-.-]
SPRG_08134: hypothetical protein [K13280; EC 3.4.21.89]
SPRG_08135: hypothetical protein [K13280; EC 3.4.21.89]
SPRG_07653: signal peptidase I [K09647; EC 3.4.21.-]
SPRG_13137: signal peptidase I [K09647; EC 3.4.21.-]
SPRG_17231: signal peptidase I [K09647; EC 3.4.21.-]
SPRG_04651: signal peptidase I [K09648; EC 3.4.21.-]
SPRG_17147: signal peptidase I [K09648; EC 3.4.21.-]
